# Solute transport > carrier-mediated transport > CPA superfamily > CPA-1 family > proton:cation antiporter (NHX)

Organism: Calamus simplicifolius
Source: MapMan bin assignment (PLAZA 5.0)

Genes assigned to this bin (10):
CALSI_Maker00035950, CALSI_Maker00025219, CALSI_Maker00000857, CALSI_Maker00026388, CALSI_Maker00009556, CALSI_Maker00048198, CALSI_Maker00030846, CALSI_Maker00041247, CALSI_Maker00043120, CALSI_Maker00019061

Identifier: 24.2.8.1.1
Parent bin: Solute transport > carrier-mediated transport > CPA superfamily > CPA-1 family
